Organism: Flavobacterium fontis. Proteins placed by automatic annotation (unreviewed entries).

Sub-pathway: (S)-3-hydroxy-3-methylglutaryl-CoA from (R)-mevalonate
Step 1 of 1: hydroxymethylglutaryl-CoA reductase (EC 1.1.1.88). Genes: SAMN05444377_102211 (A0A1M4XWY0)
  (R)-mevalonate + 2 NAD(+) + CoA = (3S)-3-hydroxy-3-methylglutaryl-CoA + 2 NADH + 2 H(+) [RHEA:14833]

Pathway: (R)-mevalonate degradation (metabolic intermediate metabolism) in Flavobacterium fontis.
